A KEGG organism pathway
Organism: Candidatus Nasuia deltocephalinicola (Prokaryotes > Bacteria > Betaproteobacteria > Nasuia)
Projected from a reference pathway through KEGG orthologs, so not all of it need apply to this organism.
Only part of this genome's gene assignments is listed here.

Reactions:
* L-Tyrosine <=> 3-(4-Hydroxyphenyl)pyruvate. L-Tyrosine + 2-Oxoglutarate <=> 3-(4-Hydroxyphenyl)pyruvate + L-Glutamate (R00734, EC 2.6.1.9). Catalysed by histidinol-phosphate aminotransferase: hisC (NASALF_120).

Name of this pathway: Tyrosine metabolism - Candidatus Nasuia deltocephalinicola
KEGG pathway ndl00350
Class: Metabolism > Amino acid metabolism
